Organism: Rhodobacter ferrooxidans. Proteins placed by automatic annotation (unreviewed entries).

Member: fructose-bisphosphate aldolase (EC 4.1.2.13). Genes: Rsw2DRAFT_0354 (C8RX26)
  beta-D-fructose 1,6-bisphosphate = D-glyceraldehyde 3-phosphate + dihydroxyacetone phosphate [RHEA:14729]

Pathway: Calvin cycle (carbohydrate biosynthesis) in Rhodobacter ferrooxidans.
